Organism: Aphidius gifuensis. Proteins placed by automatic annotation (unreviewed entries).

Member: glycogen(starch) synthase (EC 2.4.1.11). Genes: A0A515EJ24
  [(1->4)-alpha-D-glucosyl](n) + UDP-alpha-D-glucose = [(1->4)-alpha-D-glucosyl](n+1) + UDP + H(+) [RHEA:18549]
Member: UTP--glucose-1-phosphate uridylyltransferase (EC 2.7.7.9). Genes: HCN44_007577 (A0A835CNF4), HCN44_006029 (A0A835CXI0)
  alpha-D-glucose 1-phosphate + UTP + H(+) = UDP-alpha-D-glucose + diphosphate [RHEA:19889]
Other members. Genes: HCN44_003788 (A0A834XM79)

Pathway: glycogen biosynthesis (glycan biosynthesis) in Aphidius gifuensis.
